A KEGG organism pathway
Organism: Maribacter hydrothermalis (Prokaryotes > Bacteria > Bacteroidota > Maribacter)
The steps and any description are KEGG's general ones. This genome's genes are matched to them by orthology.

Reactions
  3-Chloro-2-methyldienelactone => 3-Chloro-2-methylmaleylacetate. 3-Chloro-2-methyldienelactone + H2O <=> 3-Chloro-2-methylmaleylacetate (R09220, EC 3.1.1.45). Catalysed by carboxymethylenebutenolidase: BTR34_03615.
  2-Chloro-5-methyl-cis-dienelactone => 2-Chloro-5-methylmaleylacetate. 2-Chloro-5-methyl-cis-dienelactone + H2O <=> 2-Chloro-5-methylmaleylacetate (R09222, EC 3.1.1.45). Catalysed by carboxymethylenebutenolidase: BTR34_03615.

Name of this pathway: Toluene degradation - Maribacter hydrothermalis
KEGG pathway mart00623
Class: Metabolism > Xenobiotics biodegradation and metabolism
